A KEGG organism pathway
Organism: Roseomonas cutis (Prokaryotes > Bacteria > Alphaproteobacteria > Roseomonas)
Derived from the reference map by orthology, which does not show that the pathway is active here.
Only part of this genome's gene assignments is listed here.

[Genes]
secG (LPC08_09435): preprotein translocase subunit SecG [K03075]

This pathway is Bacterial secretion system - Roseomonas cutis.
KEGG pathway rcd03070
Class: Environmental Information Processing > Membrane transport
